Glyoxylate and dicarboxylate metabolism - Drosophila erecta
KEGG pathway der00630
Organism: Drosophila erecta (Eukaryotes > Animals > Insects > Diptera)
Derived from the reference map by orthology, which does not show that the pathway is active here.
Class: Metabolism > Carbohydrate metabolism

Photorespiration (module M00532, partly present):
(1) D-Ribulose 1,5-bisphosphate => 2-Phosphoglycolate + 3-Phospho-D-glycerate. Reaction R03140. No gene is listed for this step.
(2) 2-Phosphoglycolate => Glycolate. 2-Phosphoglycolate + H2O <=> Glycolate + Orthophosphate (R01334, EC 3.1.3.18). Catalysed by phosphoglycolate phosphatase: 6546360, 6546369, 6548083.
(3) Glycolate + Oxygen <=> Glyoxylate + Hydrogen peroxide (R00475, EC 1.1.3.15). Catalysed by (S)-2-hydroxy-acid oxidase: Hao (113563682).
(4) Hydrogen peroxide => Oxygen. 2 Hydrogen peroxide <=> Oxygen + 2 H2O (R00009, EC 1.11.1.6). Catalysed by catalase: 6546065, 6543197.
(5) From the product of step 3: Glyoxylate + L-Glutamate => 2-Oxoglutarate + Glycine. Glycine + 2-Oxoglutarate <=> Glyoxylate + L-Glutamate (R00372, EC 2.6.1.44). Catalysed by alanine-glyoxylate transaminase / serine-glyoxylate transaminase / serine-pyruvate transaminase: Agxt (6551540).
* Alternative to step 5: Glyoxylate => Glycine. L-Alanine + Glyoxylate <=> Pyruvate + Glycine (R00369, EC 2.6.1.44). Catalysed by alanine-glyoxylate transaminase / serine-glyoxylate transaminase / serine-pyruvate transaminase: Agxt.
(6) Glycine => L-Serine. 5,10-Methylenetetrahydrofolate + Glycine + H2O <=> Tetrahydrofolate + L-Serine (R00945, EC 2.1.2.1). Catalysed by glycine hydroxymethyltransferase: Shmt (6551048).
(7) L-Serine + Glyoxylate <=> Hydroxypyruvate + Glycine (R00588, EC 2.6.1.45). Catalysed by alanine-glyoxylate transaminase / serine-glyoxylate transaminase / serine-pyruvate transaminase: Agxt.
(8) Hydroxypyruvate => D-Glycerate. D-Glycerate + NAD+ <=> Hydroxypyruvate + NADH + H+ (R01388, EC 1.1.1.81). Catalysed by glyoxylate/hydroxypyruvate reductase: 6548749, 6548748, 6552740, 6548261. Alternatively: D-Glycerate + NADP+ <=> Hydroxypyruvate + NADPH + H+ (R01392, EC 1.1.1.79, 1.1.1.81). Catalysed by glyoxylate/hydroxypyruvate reductase: 6548749, 6548748, 6552740, 6548261.
(9) D-Glycerate => 3-Phospho-D-glycerate. Reaction R01514. No gene is listed for this step.
(10) From the product of step 7: Glycine => Ammonia. Glycine + Tetrahydrofolate + NAD+ <=> 5,10-Methylenetetrahydrofolate + Ammonia + CO2 + NADH + H+ (R01221, EC 1.4.1.27). Catalysed by glycine cleavage system P protein (glycine dehydrogenase): 6552053; dihydrolipoyl dehydrogenase: 6546358; glycine cleavage system T protein (aminomethyltransferase): 6542093; glycine cleavage system H protein: ppl (6543595).

Glyoxylate cycle (module M00012, partly present):
(1) Acetyl-CoA + Oxaloacetate <=> Citrate. Citrate + CoA <=> Acetyl-CoA + H2O + Oxaloacetate (R00351, EC 2.3.3.1). Catalysed by citrate synthase: kdn (6551377), 6553869.
(2) Citrate <=> cis-Aconitate. Citrate <=> cis-Aconitate + H2O (R01325, EC 4.2.1.3). Catalysed by aconitate hydratase: mAcon1 (6548800), Irp-1A (6554799), Irp-1B (6552028), mAcon2 (6551895).
(3) cis-Aconitate <=> Isocitrate. Isocitrate <=> cis-Aconitate + H2O (R01900, EC 4.2.1.3). Catalysed by aconitate hydratase: mAcon1, Irp-1A, Irp-1B, mAcon2.
(4) Isocitrate => Glyoxylate. Reaction R00479. No gene is listed for this step.
(5) Acetyl-CoA + Glyoxylate => (S)-Malate. Reaction R00472 or R00473 then R10612. No gene is listed for this step.
(6) (S)-Malate <=> Oxaloacetate. (S)-Malate + NAD+ <=> Oxaloacetate + NADH + H+ (R00342, EC 1.1.1.37). Catalysed by malate dehydrogenase: Mdh1 (6542444); malate dehydrogenase: 6545014, 6545015, Mdh2 (6551932).

Further reactions:
* Acetyl-CoA => Acetoacetyl-CoA. 2 Acetyl-CoA <=> CoA + Acetoacetyl-CoA (R00238, EC 2.3.1.9). Catalysed by acetyl-CoA C-acetyltransferase: Acat2 (6545581), Acat1 (6551506).
* Glycolate <=> Glyoxylate. Glycolate + NADP+ <=> Glyoxylate + NADPH + H+ (R00465, EC 1.1.1.79). Catalysed by glyoxylate/hydroxypyruvate reductase: 6548749, 6548748, 6552740, 6548261.
* L-Glutamate => L-Glutamine. ATP + L-Glutamate + Ammonia <=> ADP + Orthophosphate + L-Glutamine (R00253, EC 6.3.1.2). Catalysed by glutamine synthetase: Gs2 (6551620), Gs1 (6542273).
* Hydroxypyruvate <=> 2-Hydroxy-3-oxopropanoate (R01394, EC 5.3.1.22). Catalysed by hydroxypyruvate isomerase: Gip (6551457).
* D-Glycerate => 2-Phospho-D-glycerate. D-Glycerate + ATP <=> 2-Phospho-D-glycerate + ADP (R08572, EC 2.7.1.165). Catalysed by glycerate 2-kinase: 6542142.
* Acetate => Acetyl-CoA. ATP + Acetate + CoA <=> AMP + Diphosphate + Acetyl-CoA (R00235, EC 6.2.1.1). Catalysed by acetyl-CoA synthetase: AcCoAS (6546277).
* N-Formylderivatives => Formate. L-Formylkynurenine + H2O <=> Formate + L-Kynurenine (R01959, EC 3.5.1.9). Catalysed by arylformamidase: 6540930.

Compounds on the reference map, across all species:
Oxygen; CO2; Ammonia; Pyruvate; Acetyl-CoA; L-Glutamate; 2-Oxoglutarate; Hydrogen peroxide; Acetate; Oxaloacetate; Glycine; Succinate; Glyoxylate; Formate; L-Glutamine; L-Serine; Succinyl-CoA; Propanoyl-CoA; Glycerone phosphate; Butanoyl-CoA; (S)-Malate; Citrate; Glycolate; Hydroxypyruvate; 3-Phospho-D-glycerate; Oxalate; D-Glycerate; Glycolaldehyde; Isocitrate; Oxalyl-CoA; Acetoacetyl-CoA; cis-Aconitate; meso-Tartaric acid; 2-Phospho-D-glycerate; (S)-Methylmalonyl-CoA; Formyl-CoA; Crotonoyl-CoA; Pentanoyl-CoA; (R,R)-Tartaric acid; Dihydroxyfumarate; 2-Phosphoglycolate; 4-Hydroxy-2-oxoglutarate; 2-Hydroxy-3-oxopropanoate; D-Ribulose 1,5-bisphosphate; (R)-Methylmalonyl-CoA; Ethylene glycol; Mesaconate; 3-Ethylmalate; 3-Oxalomalate; 3-Propylmalate; Formyl phosphate; 2-Hydroxy-3-oxoadipate; 2-Hydroxy-3-oxosuccinate; trans-2,3-Epoxysuccinate; (R)-3-Hydroxybutanoyl-CoA; L-threo-3-Methylaspartate; L-Malyl-CoA; L-erythro-3-Methylmalyl-CoA; 2-Methylfumaryl-CoA; N-Formylderivatives; (2S)-Ethylmalonyl-CoA; (2S)-Methylsuccinyl-CoA; (2R)-Ethylmalonyl-CoA; D-Ribulose 1-phosphate

Modules complete in this genome:
* Glycine cleavage system (M00621)

Related pathways:
* Glycolysis / Gluconeogenesis; Citrate cycle (TCA cycle); Pentose phosphate pathway; Ascorbate and aldarate metabolism; Fatty acid degradation; Purine metabolism; Alanine, aspartate and glutamate metabolism; Glycine, serine and threonine metabolism; Pyruvate metabolism; Vitamin B6 metabolism; Nitrogen metabolism
